Pathway: Fatty acid biosynthesis - Fructilactobacillus sanfranciscensis
KEGG pathway lsn00061
Organism: Fructilactobacillus sanfranciscensis (Prokaryotes > Bacteria > Bacilli > Fructilactobacillus)
Derived from the reference map by orthology, which does not show that the pathway is active here.
Class: Metabolism > Lipid metabolism

## Fatty acid biosynthesis, elongation (module M00083, complete in this genome)
1) Acetyl-[acyl-carrier protein] + Malonyl-[acyl-carrier protein] => Acetoacetyl-[acp]. Acetyl-[acyl-carrier protein] + Malonyl-[acyl-carrier protein] <=> Acetoacetyl-[acp] + CO2 + Acyl-carrier protein (R04355, EC 2.3.1.179). Catalysed by 3-oxoacyl-[acyl-carrier-protein] synthase II: fabF (LSA_11960).
2) Acetoacetyl-[acp] <=> (3R)-3-Hydroxybutanoyl-[acyl-carrier protein]. (3R)-3-Hydroxybutanoyl-[acyl-carrier protein] + NADP+ <=> Acetoacetyl-[acp] + NADPH + H+ (R04533, EC 1.1.1.100). Catalysed by 3-oxoacyl-[acyl-carrier protein] reductase: clkR27 (LSA_11970).
3) (3R)-3-Hydroxybutanoyl-[acyl-carrier protein] <=> But-2-enoyl-[acyl-carrier protein]. (3R)-3-Hydroxybutanoyl-[acyl-carrier protein] <=> But-2-enoyl-[acyl-carrier protein] + H2O (R04428, EC 4.2.1.59). Catalysed by 3-hydroxyacyl-[acyl-carrier-protein] dehydratase: fabZ (LSA_11940), fabZ (LSA_12010).
4) But-2-enoyl-[acyl-carrier protein] <=> Butyryl-[acp]. Butyryl-[acp] + NAD+ <=> But-2-enoyl-[acyl-carrier protein] + NADH + H+ (R04429, EC 1.3.1.9). Catalysed by enoyl-[acyl-carrier protein] reductase I: fabI (LSA_11900). Alternatively: Butyryl-[acp] + NADP+ <=> But-2-enoyl-[acyl-carrier protein] + NADPH + H+ (R04430, EC 1.3.1.10). Catalysed by enoyl-[acyl-carrier protein] reductase I: fabI.
5) Butyryl-[acp] + Malonyl-[acyl-carrier protein] => 3-Oxohexanoyl-[acp]. Butyryl-[acp] + Malonyl-[acyl-carrier protein] <=> 3-Oxohexanoyl-[acp] + CO2 + Acyl-carrier protein (R04952, EC 2.3.1.179). Catalysed by 3-oxoacyl-[acyl-carrier-protein] synthase II: fabF.
6) 3-Oxohexanoyl-[acp] <=> (3R)-3-Hydroxyhexanoyl-[acyl-carrier protein]. (3R)-3-Hydroxyhexanoyl-[acyl-carrier protein] + NADP+ <=> 3-Oxohexanoyl-[acp] + NADPH + H+ (R04953, EC 1.1.1.100). Catalysed by 3-oxoacyl-[acyl-carrier protein] reductase: clkR27.
7) (3R)-3-Hydroxyhexanoyl-[acyl-carrier protein] <=> trans-Hex-2-enoyl-[acp]. (3R)-3-Hydroxyhexanoyl-[acyl-carrier protein] <=> trans-Hex-2-enoyl-[acp] + H2O (R04954, EC 4.2.1.59). Catalysed by 3-hydroxyacyl-[acyl-carrier-protein] dehydratase: fabZ.
8) trans-Hex-2-enoyl-[acp] <=> Hexanoyl-[acp]. Hexanoyl-[acp] + NAD+ <=> trans-Hex-2-enoyl-[acp] + NADH + H+ (R04955, EC 1.3.1.9). Catalysed by enoyl-[acyl-carrier protein] reductase I: fabI. Alternatively: Hexanoyl-[acp] + NADP+ <=> trans-Hex-2-enoyl-[acp] + NADPH + H+ (R04956, EC 1.3.1.10). Catalysed by enoyl-[acyl-carrier protein] reductase I: fabI.
9) Hexanoyl-[acp] + Malonyl-[acyl-carrier protein] => 3-Oxooctanoyl-[acp]. Hexanoyl-[acp] + Malonyl-[acyl-carrier protein] <=> 3-Oxooctanoyl-[acp] + CO2 + Acyl-carrier protein (R04957, EC 2.3.1.179). Catalysed by 3-oxoacyl-[acyl-carrier-protein] synthase II: fabF.
10) 3-Oxooctanoyl-[acp] <=> (3R)-3-Hydroxyoctanoyl-[acyl-carrier protein]. (3R)-3-Hydroxyoctanoyl-[acyl-carrier protein] + NADP+ <=> 3-Oxooctanoyl-[acp] + NADPH + H+ (R04536, EC 1.1.1.100). Catalysed by 3-oxoacyl-[acyl-carrier protein] reductase: clkR27.
11) (3R)-3-Hydroxyoctanoyl-[acyl-carrier protein] <=> trans-Oct-2-enoyl-[acp]. (3R)-3-Hydroxyoctanoyl-[acyl-carrier protein] <=> trans-Oct-2-enoyl-[acp] + H2O (R04537, EC 4.2.1.59). Catalysed by 3-hydroxyacyl-[acyl-carrier-protein] dehydratase: fabZ.
12) trans-Oct-2-enoyl-[acp] <=> Octanoyl-[acp]. Octanoyl-[acp] + NAD+ <=> trans-Oct-2-enoyl-[acp] + NADH + H+ (R04958, EC 1.3.1.9). Catalysed by enoyl-[acyl-carrier protein] reductase I: fabI. Alternatively: Octanoyl-[acp] + NADP+ <=> trans-Oct-2-enoyl-[acp] + NADPH + H+ (R04959, EC 1.3.1.10). Catalysed by enoyl-[acyl-carrier protein] reductase I: fabI.
13) Octanoyl-[acp] + Malonyl-[acyl-carrier protein] => 3-Oxodecanoyl-[acp]. Octanoyl-[acp] + Malonyl-[acyl-carrier protein] <=> 3-Oxodecanoyl-[acp] + CO2 + Acyl-carrier protein (R04960, EC 2.3.1.179). Catalysed by 3-oxoacyl-[acyl-carrier-protein] synthase II: fabF.
14) 3-Oxodecanoyl-[acp] <=> (3R)-3-Hydroxydecanoyl-[acyl-carrier protein]. (3R)-3-Hydroxydecanoyl-[acyl-carrier protein] + NADP+ <=> 3-Oxodecanoyl-[acp] + NADPH (R04534, EC 1.1.1.100). Catalysed by 3-oxoacyl-[acyl-carrier protein] reductase: clkR27.
15) (3R)-3-Hydroxydecanoyl-[acyl-carrier protein] <=> trans-Dec-2-enoyl-[acp]. (3R)-3-Hydroxydecanoyl-[acyl-carrier protein] <=> trans-Dec-2-enoyl-[acp] + H2O (R04535, EC 4.2.1.59). Catalysed by 3-hydroxyacyl-[acyl-carrier-protein] dehydratase: fabZ.
16) trans-Dec-2-enoyl-[acp] <=> Decanoyl-[acp]. Decanoyl-[acp] + NAD+ <=> trans-Dec-2-enoyl-[acp] + NADH + H+ (R04961, EC 1.3.1.9). Catalysed by enoyl-[acyl-carrier protein] reductase I: fabI. Alternatively: Decanoyl-[acp] + NADP+ <=> trans-Dec-2-enoyl-[acp] + NADPH + H+ (R04962, EC 1.3.1.10). Catalysed by enoyl-[acyl-carrier protein] reductase I: fabI.
17) Decanoyl-[acp] + Malonyl-[acyl-carrier protein] => 3-Oxododecanoyl-[acp]. Decanoyl-[acp] + Malonyl-[acyl-carrier protein] <=> 3-Oxododecanoyl-[acp] + CO2 + Acyl-carrier protein (R04963, EC 2.3.1.179). Catalysed by 3-oxoacyl-[acyl-carrier-protein] synthase II: fabF.
18) 3-Oxododecanoyl-[acp] <=> (3R)-3-Hydroxydodecanoyl-[acyl-carrier protein]. (3R)-3-Hydroxydodecanoyl-[acyl-carrier protein] + NADP+ <=> 3-Oxododecanoyl-[acp] + NADPH + H+ (R04964, EC 1.1.1.100). Catalysed by 3-oxoacyl-[acyl-carrier protein] reductase: clkR27.
19) (3R)-3-Hydroxydodecanoyl-[acyl-carrier protein] <=> trans-Dodec-2-enoyl-[acp]. (3R)-3-Hydroxydodecanoyl-[acyl-carrier protein] <=> trans-Dodec-2-enoyl-[acp] + H2O (R04965, EC 4.2.1.59). Catalysed by 3-hydroxyacyl-[acyl-carrier-protein] dehydratase: fabZ.
20) trans-Dodec-2-enoyl-[acp] <=> Dodecanoyl-[acyl-carrier protein]. Dodecanoyl-[acyl-carrier protein] + NAD+ <=> trans-Dodec-2-enoyl-[acp] + NADH + H+ (R04724, EC 1.3.1.9). Catalysed by enoyl-[acyl-carrier protein] reductase I: fabI. Alternatively: Dodecanoyl-[acyl-carrier protein] + NADP+ <=> trans-Dodec-2-enoyl-[acp] + NADPH + H+ (R04725, EC 1.3.1.10). Catalysed by enoyl-[acyl-carrier protein] reductase I: fabI.
21) Dodecanoyl-[acyl-carrier protein] + Malonyl-[acyl-carrier protein] => 3-Oxotetradecanoyl-[acp]. Dodecanoyl-[acyl-carrier protein] + Malonyl-[acyl-carrier protein] <=> 3-Oxotetradecanoyl-[acp] + CO2 + Acyl-carrier protein (R04726, EC 2.3.1.179). Catalysed by 3-oxoacyl-[acyl-carrier-protein] synthase II: fabF.
22) 3-Oxotetradecanoyl-[acp] <=> (3R)-3-Hydroxytetradecanoyl-[acyl-carrier protein]. (3R)-3-Hydroxytetradecanoyl-[acyl-carrier protein] + NADP+ <=> 3-Oxotetradecanoyl-[acp] + NADPH + H+ (R04566, EC 1.1.1.100). Catalysed by 3-oxoacyl-[acyl-carrier protein] reductase: clkR27.
23) (3R)-3-Hydroxytetradecanoyl-[acyl-carrier protein] <=> trans-Tetradec-2-enoyl-[acp]. (3R)-3-Hydroxytetradecanoyl-[acyl-carrier protein] <=> trans-Tetradec-2-enoyl-[acp] + H2O (R04568, EC 4.2.1.59). Catalysed by 3-hydroxyacyl-[acyl-carrier-protein] dehydratase: fabZ.
24) trans-Tetradec-2-enoyl-[acp] <=> Tetradecanoyl-[acp]. Tetradecanoyl-[acp] + NAD+ <=> trans-Tetradec-2-enoyl-[acp] + NADH + H+ (R04966, EC 1.3.1.9). Catalysed by enoyl-[acyl-carrier protein] reductase I: fabI. Alternatively: Tetradecanoyl-[acp] + NADP+ <=> trans-Tetradec-2-enoyl-[acp] + NADPH + H+ (R04967, EC 1.3.1.10). Catalysed by enoyl-[acyl-carrier protein] reductase I: fabI.
25) Tetradecanoyl-[acp] + Malonyl-[acyl-carrier protein] => 3-Oxohexadecanoyl-[acp]. Tetradecanoyl-[acp] + Malonyl-[acyl-carrier protein] <=> 3-Oxohexadecanoyl-[acp] + CO2 + Acyl-carrier protein (R04968, EC 2.3.1.179). Catalysed by 3-oxoacyl-[acyl-carrier-protein] synthase II: fabF.
26) 3-Oxohexadecanoyl-[acp] <=> (3R)-3-Hydroxypalmitoyl-[acyl-carrier protein]. (3R)-3-Hydroxypalmitoyl-[acyl-carrier protein] + NADP+ <=> 3-Oxohexadecanoyl-[acp] + NADPH + H+ (R04543, EC 1.1.1.100). Catalysed by 3-oxoacyl-[acyl-carrier protein] reductase: clkR27.
27) (3R)-3-Hydroxypalmitoyl-[acyl-carrier protein] <=> trans-Hexadec-2-enoyl-[acp]. (3R)-3-Hydroxypalmitoyl-[acyl-carrier protein] <=> trans-Hexadec-2-enoyl-[acp] + H2O (R04544, EC 4.2.1.59). Catalysed by 3-hydroxyacyl-[acyl-carrier-protein] dehydratase: fabZ.
28) trans-Hexadec-2-enoyl-[acp] <=> Hexadecanoyl-[acp]. Hexadecanoyl-[acp] + NAD+ <=> trans-Hexadec-2-enoyl-[acp] + NADH + H+ (R04969, EC 1.3.1.9). Catalysed by enoyl-[acyl-carrier protein] reductase I: fabI. Alternatively: Hexadecanoyl-[acp] + NADP+ <=> trans-Hexadec-2-enoyl-[acp] + NADPH + H+ (R04970, EC 1.3.1.10). Catalysed by enoyl-[acyl-carrier protein] reductase I: fabI.

## Fatty acid biosynthesis, initiation (module M00082, complete in this genome)
1) Acetyl-CoA <=> Malonyl-CoA. ATP + Acetyl-CoA + HCO3- <=> ADP + Orthophosphate + Malonyl-CoA (R00742, EC 6.4.1.2). Catalysed by acetyl-CoA carboxylase, biotin carboxylase subunit: pycA (LSA_11930); acetyl-CoA carboxylase carboxyl transferase subunit alpha: accA (LSA_11910); acetyl-CoA carboxylase carboxyl transferase subunit beta: accD (LSA_11920); acetyl-CoA carboxylase biotin carboxyl carrier protein: LSA_11950.
2) Malonyl-CoA => Malonyl-[acyl-carrier protein]. Malonyl-CoA + Acyl-carrier protein <=> CoA + Malonyl-[acyl-carrier protein] (R01626, EC 2.3.1.39). Catalysed by [acyl-carrier-protein] S-malonyltransferase: LSA_11980.
3) From the substrate of step 1: Acetyl-CoA => Acetyl-[acyl-carrier protein]. Reaction R01624. No gene is listed for this step.
4) Acetyl-[acyl-carrier protein] + Malonyl-[acyl-carrier protein] => Acetoacetyl-[acp]. Reaction R04355 (fabF), as in step 1 of module M00083.
Alternative to steps 3-4: Acetyl-CoA + Malonyl-[acyl-carrier protein] => Acetoacetyl-[acp]. Acetyl-CoA + Malonyl-[acyl-carrier protein] <=> Acetoacetyl-[acp] + CoA + CO2 (R10707, EC 2.3.1.180). Catalysed by 3-oxoacyl-[acyl-carrier-protein] synthase III: fabH (LSA_12000).

## Further reactions
Acyl-[acyl-carrier protein] + Malonyl-[acyl-carrier protein] => 3-Oxoacyl-[acyl-carrier protein]. Acyl-[acyl-carrier protein] + Malonyl-[acyl-carrier protein] <=> 3-Oxoacyl-[acyl-carrier protein] + CO2 + Acyl-carrier protein (R02768, EC 2.3.1.179). Catalysed by 3-oxoacyl-[acyl-carrier-protein] synthase II: fabF.
3-Oxoacyl-[acyl-carrier protein] <=> (3R)-3-Hydroxyacyl-[acyl-carrier protein]. (3R)-3-Hydroxyacyl-[acyl-carrier protein] + NADP+ <=> 3-Oxoacyl-[acyl-carrier protein] + NADPH + H+ (R02767, EC 1.1.1.100). Catalysed by 3-oxoacyl-[acyl-carrier protein] reductase: clkR27.
(3R)-3-Hydroxyacyl-[acyl-carrier protein] <=> trans-2,3-Dehydroacyl-[acyl-carrier protein]. (3R)-3-Hydroxyacyl-[acyl-carrier protein] <=> trans-2,3-Dehydroacyl-[acyl-carrier protein] + H2O (R10208, EC 4.2.1.59). Catalysed by 3-hydroxyacyl-[acyl-carrier-protein] dehydratase: fabZ.
trans-2,3-Dehydroacyl-[acyl-carrier protein] <=> Acyl-[acyl-carrier protein]. Acyl-[acyl-carrier protein] + NAD+ <=> trans-2,3-Dehydroacyl-[acyl-carrier protein] + NADH + H+ (R01403, EC 1.3.1.9). Catalysed by enoyl-[acyl-carrier protein] reductase I: fabI.
trans-2,3-Dehydroacyl-[acyl-carrier protein] <=> Acyl-[acyl-carrier protein]. Acyl-[acyl-carrier protein] + NADP+ <=> trans-2,3-Dehydroacyl-[acyl-carrier protein] + NADPH + H+ (R01404, EC 1.3.1.10). Catalysed by enoyl-[acyl-carrier protein] reductase I: fabI.
Hexadecanoyl-[acp] + Malonyl-[acyl-carrier protein] => 3-Oxostearoyl-[acp]. Hexadecanoyl-[acp] + Malonyl-[acyl-carrier protein] <=> 3-Oxostearoyl-[acp] + Acyl-carrier protein + CO2 (R07762, EC 2.3.1.179). Catalysed by 3-oxoacyl-[acyl-carrier-protein] synthase II: fabF.
3-Oxostearoyl-[acp] <=> (3R)-3-Hydroxyoctadecanoyl-[acyl-carrier protein]. 3-Oxostearoyl-[acp] + NADPH + H+ <=> (3R)-3-Hydroxyoctadecanoyl-[acyl-carrier protein] + NADP+ (R07763, EC 1.1.1.100). Catalysed by 3-oxoacyl-[acyl-carrier protein] reductase: clkR27.
(3R)-3-Hydroxyoctadecanoyl-[acyl-carrier protein] <=> (2E)-Octadecenoyl-[acp]. (3R)-3-Hydroxyoctadecanoyl-[acyl-carrier protein] <=> (2E)-Octadecenoyl-[acp] + H2O (R07764, EC 2.3.1.-, 4.2.1.-). Catalysed by 3-hydroxyacyl-[acyl-carrier-protein] dehydratase: fabZ.
(2E)-Octadecenoyl-[acp] <=> Octadecanoyl-[acyl-carrier protein]. (2E)-Octadecenoyl-[acp] + NADH + H+ <=> Octadecanoyl-[acyl-carrier protein] + NAD+ (R07765, EC 1.3.1.9). Catalysed by enoyl-[acyl-carrier protein] reductase I: fabI.

## Other genes on the map
acpP (LSA_12070): Acyl carrier protein [K02078]
acpP (LSA_11990): Acyl carrier protein [K02078]

## Modules complete in this genome
Fatty acid biosynthesis, initiation (M00082)
Fatty acid biosynthesis, elongation (M00083)
